Propanoyl-CoA degradation in Mycolicibacterium chitae

Class: Metabolic intermediate metabolism. Proteins placed by automatic annotation (unreviewed entries).

Sub-pathway: succinyl-CoA from propanoyl-CoA
Step 3 of 3: methylmalonyl-CoA mutase (EC 5.4.99.2). Genes: mutA (NCTC10485_02582, A0A3S4VIC7)
  (R)-methylmalonyl-CoA = succinyl-CoA [RHEA:22888]
